MapMan bin: Solute transport > carrier-mediated transport > MFS superfamily > SP family > polyol/monosaccharide transporter (PLT)
Species: Aegilops tauschii
Database: MapMan bin assignment (PLAZA 5.0)
Identifier: 24.2.2.1.7
Parent bin: Solute transport > carrier-mediated transport > MFS superfamily > SP family

Genes assigned to this bin (15):
AET1Gv21006300, AET2Gv20400700, AET2Gv20401100, AET2Gv20401200, AET2Gv20834700, AET2Gv21234400, AET2Gv21235100, AET4Gv20129900, AET4Gv20649600, AET4Gv20649700, AET5Gv20270600, AET5Gv20270900, AET5Gv21020500, AET7Gv20388300, AET7Gv21043200
